KBase model GCF_000014245.1: Oxidative Phosphorylation
Organism: Chelativorans sp. BNC1
11 reactions and 24 genes.
The model file names no subsystems; reactions are grouped by the subsystem or pathway that their identifiers have in BiGG, VMH, KEGG or MetaCyc, so a group may be only a fragment of its pathway.

1. hydrogenase (ubiquinone-8: 2 protons), EC 1.18.99.1
   2 H+ [cytosol] + H2 [cytosol] + Ubiquinone-8 [cytosol] -> 2 H+ [extracellular space] + Ubiquinol-8 [cytosol]
   Genes: MESO_RS22335 and MESO_RS14040

2. succinate dehyrdogenase
   FADH2 + Ubiquinone-8 -> FAD + H+ + Ubiquinol-8  (cytosol)
   Genes: (MESO_RS18200 and MESO_RS18205) or MESO_RS18215 or MESO_RS18210

3. quinone reductase, EC 1.6.5.2, 1.6.5.3
   NADH + H+ + 2-Demethylmenaquinone 8 -> NAD + 2-Demethylmenaquinol 8  (cytosol)
   Genes: MESO_RS19535

4. Glucose dehydrogenase (ubiquinone-8 as acceptor)
   H2O [cytosol] + D-Glucose [cytosol] + Ubiquinone-8 [extracellular space] -> H+ [cytosol] + GLCN [cytosol] + Ubiquinol-8 [extracellular space]
   Genes: MESO_RS19600 and MESO_RS14985

5. NAD(P) transhydrogenase, EC 1.6.1.1
   NADH [cytosol] + NADP [cytosol] + 2 H+ [extracellular space] <-> NAD [cytosol] + NADPH [cytosol] + 2 H+ [cytosol]
   Genes: MESO_RS15975 and MESO_RS15980 and MESO_RS15985

6. lactate oxidation, EC 1.1.2.3
   L-Lactate + Ubiquinone-8 -> Pyruvate + Ubiquinol-8  (cytosol)
   Genes: MESO_RS13920 and MESO_RS17200

7. NADH dehydrogenase (menaquinone-8 & 0 protons), EC 1.6.5.3
   NADH + H+ + Menaquinone 8 -> NAD + Menaquinol 8  (cytosol)
   Genes: MESO_RS19535

8. Nitrate reductase (Menaquinol-8)
   2 H+ [cytosol] + Nitrate [cytosol] + Menaquinol 8 [cytosol] <-> H2O [cytosol] + 2 H+ [extracellular space] + Nitrite [cytosol] + Menaquinone 8 [cytosol]
   Genes: MESO_RS09110

9. glycerol-3-phosphate dehydrogenase (menaquinone-8), EC 1.1.99.5
   Glycerol-3-phosphate + Menaquinone 8 -> Glycerone-phosphate + Menaquinol 8  (cytosol)
   Genes: MESO_RS09825

10. cytochrome oxidase bd (menaquinol-8: 2 protons)
   0.5 O2 [cytosol] + 2 H+ [cytosol] + Menaquinol 8 [cytosol] -> H2O [cytosol] + 2 H+ [extracellular space] + Menaquinone 8 [cytosol]
   Genes: MESO_RS12755 or MESO_RS19665 or (MESO_RS22335 and MESO_RS14040) or MESO_RS12760 or MESO_RS19655 or (MESO_RS14045 and MESO_RS22330) or MESO_RS18215 or MESO_RS19650 or MESO_RS19660

11. L-Lactate dehydrogenase (menaquinone), EC 1.1.2.3
   L-Lactate + Menaquinone 8 -> Pyruvate + Menaquinol 8  (cytosol)
   Genes: MESO_RS13920 and MESO_RS17200

Genes: MESO_RS22335, MESO_RS14040, MESO_RS18200, MESO_RS18205, MESO_RS18215, MESO_RS18210, MESO_RS19535, MESO_RS19600, MESO_RS14985, MESO_RS15975, MESO_RS15980, MESO_RS15985, MESO_RS13920, MESO_RS17200, MESO_RS09825, MESO_RS09110, MESO_RS12755, MESO_RS19665, MESO_RS12760, MESO_RS19655, MESO_RS14045, MESO_RS22330, MESO_RS19650, MESO_RS19660